A KEGG organism pathway
Organism: Microbacterium lushaniae (Prokaryotes > Bacteria > Actinomycetota > Microbacterium)
Genes are placed on KEGG's reference pathway by orthology. The organism may not use every step.

Genes
- F6J85_13560: amino acid ABC transporter substrate-binding protein [K02424]
- F6J85_08800: RNA polymerase sigma factor [K03086]

The pathway described above: Flagellar assembly - Microbacterium lushaniae
KEGG pathway mlz02040
Class: Cellular Processes > Cell motility
